IMP biosynthesis via salvage pathway in Microbacterium endophyticum

Class: Purine metabolism. Proteins placed by automatic annotation (unreviewed entries).

Sub-pathway: IMP from hypoxanthine
Step 1 of 1: hypoxanthine phosphoribosyltransferase (EC 2.4.2.8). Genes: FHX49_002473 (A0A7W4YMW0)
  GMP + diphosphate = guanine + 5-phospho-alpha-D-ribose 1-diphosphate [RHEA:25424]
  IMP + diphosphate = hypoxanthine + 5-phospho-alpha-D-ribose 1-diphosphate [RHEA:17973]
